Chlorophyll degradation in Gossypium anomalum

Class: Porphyrin-containing compound metabolism. Proteins placed by automatic annotation (unreviewed entries).

Other members. Genes: CXB51_025866 (A0A8J5YD99), CXB51_020286 (A0A8J5YUI5)
